Organism: Micromonospora deserti. Proteins placed by automatic annotation (unreviewed entries).

Member: D-glycero-beta-D-manno-heptose 1-phosphate adenylyltransferase (EC 2.7.7.70). Genes: rfaE2 (C1I99_00670, A0A2W2DCD7)
  D-glycero-beta-D-manno-heptose 1-phosphate + ATP + H(+) = ADP-D-glycero-beta-D-manno-heptose + diphosphate [RHEA:27465]

Pathway: LPS core biosynthesis (bacterial outer membrane biogenesis) in Micromonospora deserti.
